Gluconeogenesis in Spelaeicoccus albus

Class: Carbohydrate biosynthesis. Proteins placed by automatic annotation (unreviewed entries).

Member: phosphoenolpyruvate carboxykinase (GTP) (EC 4.1.1.32). Genes: pckG (BJY26_001776, A0A7Z0D255)
  oxaloacetate + GTP = phosphoenolpyruvate + GDP + CO2 [RHEA:10388]
Member: fructose-bisphosphatase (EC 3.1.3.11). Genes: BJY26_002318 (A0A7Z0D361)
  beta-D-fructose 1,6-bisphosphate + H2O = beta-D-fructose 6-phosphate + phosphate [RHEA:11064]
Member: pyruvate, water dikinase (EC 2.7.9.2). Genes: BJY26_003330 (A0A7Z0D568)
  pyruvate + ATP + H2O = phosphoenolpyruvate + AMP + phosphate + 2 H(+) [RHEA:11364]
Member: glucose-6-phosphate isomerase (EC 5.3.1.9). Genes: pgi (BJY26_003591, A0A7Z0D5I4)
  alpha-D-glucose 6-phosphate = beta-D-fructose 6-phosphate [RHEA:11816]
Member: triose-phosphate isomerase (EC 5.3.1.1). Genes: BJY26_001551 (A0A7Z0ABU0), tpiA (BJY26_002840, A0A7Z0D441)
  D-glyceraldehyde 3-phosphate = dihydroxyacetone phosphate [RHEA:18585]
